Cell cycle organisation > DNA replication > preinitiation > MCM replicative DNA helicase complex > component MCM4
Acer truncatum, MapMan bin assignment (PLAZA 5.0)

Identifier: 13.2.1.2.3
Parent bin: Cell cycle organisation > DNA replication > preinitiation > MCM replicative DNA helicase complex

Genes assigned to this bin (1):
- Atru.chr5.3105
